Selenocysteinyl-tRNA(Sec) biosynthesis in Nothoprocta ornata

Class: Aminoacyl-tRNA biosynthesis. Proteins placed by automatic annotation (unreviewed entries).

Sub-pathway: selenocysteinyl-tRNA(Sec) from L-seryl-tRNA(Sec) (archaeal/eukaryal route)
Step 2 of 2: O-phospho-L-seryl-tRNA(Sec):L-selenocysteinyl-tRNA synthase (EC 2.9.1.2). Genes: Sepsecs (NOTORN_R07243, A0A7K7AXD2)
  O-phospho-L-seryl-tRNA(Sec) + selenophosphate + H2O = L-selenocysteinyl-tRNA(Sec) + 2 phosphate [RHEA:25041]
